Regulon: LPERR02G11880 targets
Species: Leersia perrieri
Database: PlantRegMap
Method: promoter motif matches that lie in conserved elements or pass the FunTFBS conservation filter

Targets with a functional binding site (FunTFBS) (22):
EPlLPEG00000001469, LPERR03G05140, LPERR03G05150, LPERR03G08880, LPERR03G26050, LPERR03G26730, LPERR04G04820, LPERR04G17700, LPERR04G22900, LPERR04G24980, LPERR04G25800, LPERR05G01040, LPERR05G04040, LPERR07G04310, LPERR07G04990, LPERR07G06020, LPERR07G06040, LPERR07G21930, LPERR08G14590, LPERR09G03890, LPERR12G12390, PFK

Targets with a motif in a conserved element (45):
EPlLPEG00000000046 EPlLPEG00000000262 EPlLPEG00000001403 LPERR01G02090 LPERR01G09500 LPERR01G20340 LPERR01G21490 LPERR01G26320 LPERR01G29000 LPERR01G34210 LPERR01G37220 LPERR02G01110 LPERR02G04190 LPERR02G06760 LPERR02G21290 LPERR02G27280 LPERR02G30470 LPERR03G01370 LPERR03G13930 LPERR03G20510 LPERR03G28760 LPERR04G13850 LPERR04G18470 LPERR04G25310 LPERR05G02660
LPERR05G08580 LPERR05G08770 LPERR06G06890 LPERR06G22640 LPERR07G10350 LPERR07G14840 LPERR07G17070 LPERR07G20160 LPERR08G06920 LPERR08G10100 LPERR08G11790 LPERR08G16220 LPERR09G03090 LPERR09G03880 LPERR09G05100 LPERR09G10720 LPERR09G10730 LPERR10G08090 LPERR11G14840 LPERR12G03080
